Pathway: RNA polymerase - Brucepastera parasyntrophica
KEGG pathway bpaa03020
Organism: Brucepastera parasyntrophica (Prokaryotes > Bacteria > Spirochaetota > Brucepastera)
Derived from the reference map by orthology, which does not show that the pathway is active here.
Class: Genetic Information Processing > Transcription

[Genes]
- rpoB (K7I13_12540): DNA-directed RNA polymerase subunit beta [K03043; EC 2.7.7.6]
- rpoC (K7I13_12545): DNA-directed RNA polymerase subunit beta' [K03046; EC 2.7.7.6]
- K7I13_12695: DNA-directed RNA polymerase subunit alpha [K03040; EC 2.7.7.6]
- K7I13_14815: DNA-directed RNA polymerase subunit omega [K03060; EC 2.7.7.6]
